# Pyruvate metabolism - Dactylosporangium sp. AC04546
KEGG pathway dact00620
Organism: Dactylosporangium sp. AC04546 (Prokaryotes > Bacteria > Actinomycetota > Dactylosporangium)
Projected from a reference pathway through KEGG orthologs, so not all of it need apply to this organism.
Only part of this genome's gene assignments is listed here.
Class: Metabolism > Carbohydrate metabolism

## C4-dicarboxylic acid cycle, NADP - malic enzyme type (module M00172, partly present)
1) Phosphoenolpyruvate => Oxaloacetate. Orthophosphate + Oxaloacetate <=> H2O + Phosphoenolpyruvate + CO2 (R00345, EC 4.1.1.31). Catalysed by phosphoenolpyruvate carboxylase: ppc (KZZ52_55805).
2) Oxaloacetate <=> (S)-Malate. Reaction R00343.
3) (S)-Malate <=> Pyruvate + CO2. Reaction R00216.
4) Pyruvate <=> Phosphoenolpyruvate. ATP + Pyruvate + Orthophosphate <=> AMP + Phosphoenolpyruvate + Diphosphate (R00206, EC 2.7.9.1). Catalysed by pyruvate, orthophosphate dikinase: ppdK (KZZ52_31545), ppdK (KZZ52_52735).

## Further reactions
  Pyruvate <=> Acetyl-CoA. 2 Reduced ferredoxin + Acetyl-CoA + CO2 + 2 H+ <=> 2 Oxidized ferredoxin + Pyruvate + CoA (R01196, EC 1.2.7.11). Catalysed by 2-oxoglutarate/2-oxoacid ferredoxin oxidoreductase subunit beta: KZZ52_30370.
  [Dihydrolipoyllysine-residue acetyltransferase] S-acetyldihydrolipoyllysine <=> Acetyl-CoA + Enzyme N6-(dihydrolipoyl)lysine. Acetyl-CoA + Enzyme N6-(dihydrolipoyl)lysine <=> CoA + [Dihydrolipoyllysine-residue acetyltransferase] S-acetyldihydrolipoyllysine (R02569, EC 2.3.1.12). Catalysed by pyruvate dehydrogenase E2 component (dihydrolipoyllysine-residue acetyltransferase): sucB (KZZ52_51270).
  Enzyme N6-(dihydrolipoyl)lysine <=> Enzyme N6-(lipoyl)lysine. Enzyme N6-(dihydrolipoyl)lysine + NAD+ <=> Enzyme N6-(lipoyl)lysine + NADH + H+ (R07618, EC 1.8.1.4). Catalysed by dihydrolipoyl dehydrogenase: lpdA (KZZ52_50840), lpdA (KZZ52_51265).
  Acetyl-CoA <=> Acetyl phosphate. Acetyl-CoA + Orthophosphate <=> CoA + Acetyl phosphate (R00230, EC 2.3.1.8). Catalysed by phosphate acetyltransferase: pta (KZZ52_11905).
  Phosphoenolpyruvate => Pyruvate. ATP + Pyruvate <=> ADP + Phosphoenolpyruvate (R00200, EC 2.7.1.40). Catalysed by pyruvate kinase: pyk (KZZ52_08935).
  Acetyl-CoA + Formate <=> Pyruvate. Acetyl-CoA + Formate <=> CoA + Pyruvate (R00212, EC 2.3.1.54). Catalysed by formate C-acetyltransferase: pflB (KZZ52_31540).
  Acetate <=> Acetyl adenylate. ATP + Acetate <=> Diphosphate + Acetyl adenylate (R00316, EC 6.2.1.1). Catalysed by acetyl-CoA synthetase: acs (KZZ52_01170).
  Acetyl adenylate <=> Acetyl-CoA. Acetyl adenylate + CoA <=> AMP + Acetyl-CoA (R00236, EC 6.2.1.1). Catalysed by acetyl-CoA synthetase: acs.
  Acetyl-CoA => Acetoacetyl-CoA. 2 Acetyl-CoA <=> CoA + Acetoacetyl-CoA (R00238, EC 2.3.1.9). Catalysed by acetyl-CoA C-acetyltransferase: KZZ52_06840, KZZ52_14060, KZZ52_16100, KZZ52_26290, KZZ52_29595.
  Acetyl-CoA => (S)-Malate. (S)-Malate + CoA <=> Acetyl-CoA + H2O + Glyoxylate (R00472, EC 2.3.3.9). Catalysed by malate synthase: aceB (KZZ52_11165), aceB (KZZ52_36780), aceB (KZZ52_37350).
  Acetyl-CoA => alpha-Isopropylmalate. alpha-Isopropylmalate + CoA <=> Acetyl-CoA + 3-Methyl-2-oxobutanoic acid + H2O (R01213, EC 2.3.3.13). Catalysed by 2-isopropylmalate synthase: cimA (KZZ52_07180), leuA (KZZ52_57820).
  Phosphoenolpyruvate => Pyruvate. Nucleoside triphosphate + Pyruvate <=> NDP + Phosphoenolpyruvate (R02320, EC 2.7.1.40). Catalysed by pyruvate kinase: pyk.
  Oxaloacetate <=> Phosphoenolpyruvate. GTP + Oxaloacetate <=> GDP + Phosphoenolpyruvate + CO2 (R00431, EC 4.1.1.32). Catalysed by phosphoenolpyruvate carboxykinase (GTP): KZZ52_05125.
  Oxaloacetate <=> Phosphoenolpyruvate. ITP + Oxaloacetate <=> IDP + Phosphoenolpyruvate + CO2 (R00726, EC 4.1.1.32). Catalysed by phosphoenolpyruvate carboxykinase (GTP): KZZ52_05125.
  Acetaldehyde <=> Acetyl-CoA. Acetaldehyde + CoA + NAD+ <=> Acetyl-CoA + NADH + H+ (R00228, EC 1.2.1.10). Catalysed by acetaldehyde dehydrogenase / alcohol dehydrogenase: adhE (KZZ52_31580).
  Acetaldehyde <=> Acetate. Acetaldehyde + NAD+ + H2O <=> Acetate + NADH + H+ (R00710, EC 1.2.1.3). Catalysed by aldehyde dehydrogenase (NAD+): KZZ52_04845, KZZ52_48890.
  Acetaldehyde <=> Acetate. Acetaldehyde + NADP+ + H2O <=> Acetate + NADPH + H+ (R00711, EC 1.2.1.-). Catalysed by aldehyde dehydrogenase: adh (KZZ52_55210).
  Ethanol <=> Acetaldehyde. Ethanol + NAD+ <=> Acetaldehyde + NADH + H+ (R00754, EC 1.1.1.1). Catalysed by S-(hydroxymethyl)glutathione dehydrogenase / alcohol dehydrogenase: KZZ52_48895; acetaldehyde dehydrogenase / alcohol dehydrogenase: adhE.

## Modules complete in this genome
  Phosphate acetyltransferase-acetate kinase pathway, acetyl-CoA => acetate (M00579)
